Tricarboxylic acid cycle in Moheibacter sediminis

Class: Carbohydrate metabolism. Proteins placed by automatic annotation (unreviewed entries).

Sub-pathway: (S)-malate from fumarate
Step 1 of 1: fumarate hydratase (EC 4.2.1.2). Genes: fumC (SAMN06296427_11055, A0A1W2CGU4)
  (S)-malate = fumarate + H2O [RHEA:12460]

Sub-pathway: isocitrate from oxaloacetate
Step 1 of 2: citrate synthase (unknown stereospecificity) (EC 2.3.3.16); citrate (Si)-synthase (EC 2.3.3.1). Genes: SAMN06296427_102179 (A0A1W1Z3T3)
  oxaloacetate + acetyl-CoA + H2O = citrate + CoA + H(+) [RHEA:16845]
Step 2 of 2: aconitate hydratase (EC 4.2.1.3). Genes: SAMN06296427_101303 (A0A1W1YEN8)
  citrate = D-threo-isocitrate [RHEA:10336]

Sub-pathway: succinate from succinyl-CoA (ligase route)
Step 1 of 1: succinate--CoA ligase (ADP-forming) (EC 6.2.1.5); succinate--CoA ligase (GDP-forming) (EC 6.2.1.4). Genes: sucC (SAMN06296427_10830, A0A1W2C021), sucD (SAMN06296427_110113, A0A1W2CIP9)
  succinate + ATP + CoA = succinyl-CoA + ADP + phosphate [RHEA:17661]
  GTP + succinate + CoA = succinyl-CoA + GDP + phosphate [RHEA:22120]
